EMBL GEMs Rouxiella chamberiensis 130333: Pyruvate metabolism
Organism: Rouxiella chamberiensis 130333
13 reactions and 16 genes.
The model file names no subsystems; reactions are grouped by the subsystem or pathway that their identifiers have in BiGG, VMH, KEGG or MetaCyc, so a group may be only a fragment of its pathway.

1. Acetate kinase (ACKr), EC 2.7.2.15
   Acetate + ATP ⇌ Acetyl phosphate + ADP  (cytosol)
   Genes: WP_045046524.1 or WP_045047381.1

2. Phosphotransacetylase (PTAr), EC 2.3.1.8
   Acetyl-CoA + Phosphate ⇌ Acetyl phosphate + Coenzyme A  (cytosol)
   Genes: WP_045047382.1

3. Acetyl-CoA synthetase (ACS), EC 6.2.1.1
   Acetate + ATP + Coenzyme A → Acetyl-CoA + AMP + Diphosphate  (cytosol)
   Genes: WP_045048944.1

4. Acetaldehyde dehydrogenase (acetylating) (ACALD), EC 1.2.1.10
   Acetaldehyde + Coenzyme A + Nicotinamide adenine dinucleotide ⇌ Acetyl-CoA + H+ + Nicotinamide adenine dinucleotide - reduced  (cytosol)
   Genes: WP_045046652.1

5. Acetaldehyde dehydrogenase (ADHEr)
   Acetyl-CoA + 2 H+ + 2 Nicotinamide adenine dinucleotide - reduced → Coenzyme A + Ethanol + 2 Nicotinamide adenine dinucleotide  (cytosol)
   Genes: WP_045046652.1

6. Alcohol dehydrogenase (ethanol) (ALCD2x), EC 1.1.1.71
   Ethanol + Nicotinamide adenine dinucleotide ⇌ Acetaldehyde + H+ + Nicotinamide adenine dinucleotide - reduced  (cytosol)
   Genes: WP_045046652.1 or WP_045047659.1 or WP_045048276.1

7. Alcohol dehydrogenase  reverse rxn  acetaldehyde   ethanol (ALCD2ir), EC 1.1.1.71
   Acetaldehyde + H+ + Nicotinamide adenine dinucleotide - reduced → Ethanol + Nicotinamide adenine dinucleotide  (cytosol)
   Genes: WP_045048276.1

8. Aldose reductase (acetol) (ALR3)
   Acetol + H+ + Nicotinamide adenine dinucleotide phosphate - reduced → (S)-Propane-1,2-diol + Nicotinamide adenine dinucleotide phosphate  (cytosol)

9. (S)-Malate:(acceptor) oxidoreductase (DMALRED), EC 1.1.5.4
   Flavin adenine dinucleotide oxidized + L-Malate → Flavin adenine dinucleotide reduced + Oxaloacetate  (cytosol)
   Genes: WP_045048747.1

10. Oxaloacetate decarboxylase (OAADC), EC 4.1.1.3
   H+ + Oxaloacetate → CO2 + Pyruvate  (cytosol)
   Genes: WP_045046969.1

11. D-lactate dehydrogenase (LDH_D), EC 1.1.1.28
   D-Lactate + Nicotinamide adenine dinucleotide ⇌ H+ + Nicotinamide adenine dinucleotide - reduced + Pyruvate  (cytosol)
   Genes: WP_045047723.1 or WP_045047836.1

12. Pyruvate formate lyase (PFL), EC 2.3.1.54
   Coenzyme A + Pyruvate → Acetyl-CoA + Formate  (cytosol)
   Genes: WP_045046354.1 and WP_045046355.1

13. Pyruvate flavodoxin oxidoreductase (PFOR), EC 1.2.7.-, 1.2.7.1
   Coenzyme A + H+ + Pyruvate + Flavodoxin (oxidized) - obsolete → Acetyl-CoA + CO2 + Flavodoxin (reduced) - obsolete  (cytosol)
   Genes: (WP_045047699.1 and WP_045048990.1) or (WP_045047699.1 and WP_045049554.1)